# DKK1
Organism: Canis lupus familiaris

Receptors in cell-cell communication lists:
CKAP4: listed by ConnectomeDB2025; inferred from the human pair; PMID 27322059
KREMEN1: listed by ConnectomeDB2025; inferred from the human pair; PMID 12050670
KREMEN2: listed by ConnectomeDB2025; inferred from the human pair; PMID 12050670
LRP4: listed by ConnectomeDB2025; inferred from the human pair; PMID 19936252
LRP5: listed by ConnectomeDB2025; inferred from the human pair; PMID 11448771
LRP6: listed by ConnectomeDB2025; inferred from the human pair; PMID 11357136, 11433302, 11448771, 20093360